One subsystem of Brevinema_sp__MAG_01__testmultiplegenomes_RAST_fbamodel_SEED_model (TheMEMOLab/SalmonMicrobialGenomeAtlas_SMGA), a genome-scale metabolic model of Brevinema sp.: 3 reactions and 3 genes.
The model file names no subsystems; reactions are grouped by the subsystem or pathway that their identifiers have in BiGG, VMH, KEGG or MetaCyc, so a group may be only a fragment of its pathway.

1. Sedoheptulose 1,7-bisphosphate D-glyceraldehyde-3-phosphate-lyase, EC 4.1.2.-, 4.1.2.13
   Sedoheptulose 1,7-bisphosphate <-> Glycerone-phosphate + D-Erythrose4-phosphate  (cytosol_0)
   Genes: Brevinema_sp._MAG_01__testmultiplegenomes.RAST.CDS.289

2. D Fructose 6 phosphate D glyceraldehyde 3 phosphate glycolaldehyde transferase, EC 2.2.1.1
   D-fructose-6-phosphate + Glyceraldehyde3-phosphate <-> D-Xylulose5-phosphate + D-Erythrose4-phosphate  (cytosol_0)
   Genes: Brevinema_sp._MAG_01__testmultiplegenomes.RAST.CDS.568 or Brevinema_sp._MAG_01__testmultiplegenomes.RAST.CDS.569

3. Sedoheptulose 1,7-bisphosphate 1-phosphohydrolase, EC 3.1.3.11, 3.1.3.37
   Sedoheptulose 1,7-bisphosphate + H2O -> Phosphate + Sedoheptulose7-phosphate  (cytosol_0)
   Genes: unknown gene

Genes: Brevinema_sp._MAG_01__testmultiplegenomes.RAST.CDS.289, Brevinema_sp._MAG_01__testmultiplegenomes.RAST.CDS.568, Brevinema_sp._MAG_01__testmultiplegenomes.RAST.CDS.569

Subsystem: Carbon fixation in photosynthetic organisms